A KEGG organism pathway
Organism: Bacillus sp. Y1 (Prokaryotes > Bacteria > Bacilli > Bacillus)
Genes are placed on KEGG's reference pathway by orthology. The organism may not use every step.

Reactions
- 5-Aminopentanoate <=> 5-Oxopentanoate. 5-Aminopentanoate + 2-Oxoglutarate <=> 5-Oxopentanoate + L-Glutamate (R02274, EC 2.6.1.48). Catalysed by 4-aminobutyrate aminotransferase / (S)-3-amino-2-methylpropionate transaminase / 5-aminovalerate transaminase: DOE78_21615.
- 5-Oxopentanoate <=> Glutarate. 5-Oxopentanoate + NAD+ + H2O <=> Glutarate + NADH + H+ (R02401, EC 1.2.1.20). Catalysed by succinate-semialdehyde dehydrogenase / glutarate-semialdehyde dehydrogenase: DOE78_21610.
- Acetoacetyl-CoA => Acetyl-CoA. 2 Acetyl-CoA <=> CoA + Acetoacetyl-CoA (R00238, EC 2.3.1.9). Catalysed by acetyl-CoA C-acetyltransferase: DOE78_23875.
- Enzyme N6-(dihydrolipoyl)lysine => Enzyme N6-(lipoyl)lysine. Enzyme N6-(dihydrolipoyl)lysine + NAD+ <=> Enzyme N6-(lipoyl)lysine + NADH + H+ (R07618, EC 1.8.1.4). Catalysed by dihydrolipoyl dehydrogenase: lpdA (DOE78_07350), lpdA (DOE78_09075), lpdA (DOE78_16765), lpdA (DOE78_19980).
- Cadaverine => 5-Aminopentanal. Cadaverine + 2-Oxoglutarate <=> 5-Aminopentanal + L-Glutamate (R12214, EC 2.6.1.82). Catalysed by putrescine aminotransferase: DOE78_21620.
- L-Lysine <=> (3S)-3,6-Diaminohexanoate (R00461, EC 5.4.3.2). Catalysed by lysine 2,3-aminomutase: ablA (DOE78_15415).
- Acetoacetate + Butanoyl-CoA => Acetoacetyl-CoA. Butanoyl-CoA + Acetoacetate <=> Butanoic acid + Acetoacetyl-CoA (R01365, EC 2.8.3.9). Catalysed by acetate CoA/acetoacetate CoA-transferase alpha subunit: DOE78_15440; acetate CoA/acetoacetate CoA-transferase beta subunit: DOE78_15435.
- D-Lysine <=> 6-Amino-2-oxohexanoate. D-Lysine + 2-Oxo acid <=> 6-Amino-2-oxohexanoate + D-Amino acid (R02851, EC 2.6.1.21). Catalysed by D-alanine transaminase: dat (DOE78_19340).
- 4-Trimethylammoniobutanal => 4-Trimethylammoniobutanoate. 4-Trimethylammoniobutanal + NAD+ + H2O <=> 4-Trimethylammoniobutanoate + NADH + H+ (R03283, EC 1.2.1.3). Catalysed by aldehyde dehydrogenase (NAD+): DOE78_08980, DOE78_10560, DOE78_11680, DOE78_14500.

The pathway described above: Lysine degradation - Bacillus sp. Y1
KEGG pathway bacq00310
Class: Metabolism > Amino acid metabolism
